Organism: Saccharopolyspora terrae. Proteins placed by automatic annotation (unreviewed entries).

Other members. Genes: efp (E1181_22220, A0A4R4VK96)

Pathway: polypeptide chain elongation (protein biosynthesis) in Saccharopolyspora terrae.
